Thiamine diphosphate biosynthesis in Flavivirga rizhaonensis

Class: Cofactor biosynthesis. Proteins placed by automatic annotation (unreviewed entries).

Sub-pathway: thiamine phosphate from 4-amino-2-methyl-5-diphosphomethylpyrimidine and 4-methyl-5-(2-phosphoethyl)-thiazole
Step 1 of 1: thiamine phosphate synthase (EC 2.5.1.3). Genes: thiE (EM932_16950, A0A4S1DSV7)
  2-[(2R,5Z)-2-carboxy-4-methylthiazol-5(2H)-ylidene]ethyl phosphate + 4-amino-2-methyl-5-(diphosphooxymethyl)pyrimidine + 2 H(+) = thiamine phosphate + CO2 + diphosphate [RHEA:47844]
  4-methyl-5-(2-phosphooxyethyl)-thiazole + 4-amino-2-methyl-5-(diphosphooxymethyl)pyrimidine + H(+) = thiamine phosphate + diphosphate [RHEA:22328]
  2-(2-carboxy-4-methylthiazol-5-yl)ethyl phosphate + 4-amino-2-methyl-5-(diphosphooxymethyl)pyrimidine + 2 H(+) = thiamine phosphate + CO2 + diphosphate [RHEA:47848]

Sub-pathway: thiamine diphosphate from thiamine phosphate
Step 1 of 1: thiamine-phosphate kinase (EC 2.7.4.16). Genes: thiL (EM932_13375, A0A4S1DV19)
  thiamine phosphate + ATP = thiamine diphosphate + ADP [RHEA:15913]

Not placed at a step:
Member: phosphomethylpyrimidine synthase (EC 4.1.99.17). Genes: thiC (EM932_16965, A0A4S1DSQ2)
  5-amino-1-(5-phospho-beta-D-ribosyl)imidazole + S-adenosyl-L-methionine = 4-amino-2-methyl-5-(phosphooxymethyl)pyrimidine + CO + 5'-deoxyadenosine + formate + L-methionine + 3 H(+) [RHEA:24840]
Member: thiazole synthase (EC 2.8.1.10). Genes: thiG (EM932_16945, A0A4S1DST2)
  [ThiS sulfur-carrier protein]-C-terminal-Gly-aminoethanethioate + 2-iminoacetate + 1-deoxy-D-xylulose 5-phosphate = [ThiS sulfur-carrier protein]-C-terminal Gly-Gly + 2-[(2R,5Z)-2-carboxy-4-methylthiazol-5(2H)-ylidene]ethyl phosphate + 2 H2O + H(+) [RHEA:26297]
